One subsystem of Gut microbiome atlas model msp_0418, a genome-scale metabolic model of unclassified Gemmiger (metagenomic species pangenome msp_0418): 37 reactions.
The model file names no subsystems; reactions are grouped by the subsystem or pathway that their identifiers have in BiGG, VMH, KEGG or MetaCyc, so a group may be only a fragment of its pathway.

1. 5-Aminolevulinate hydro-lyase(adding 5-aminolevulinate and, EC 4.2.1.24
   2 5-Aminolevulinate => 2 H2O + H+ + Porphobilinogen  (cytosol)

2. Porphobilinogen ammonia-lyase (polymerizing), EC 2.5.1.61, 4.3.1.8
   H2O + 4 Porphobilinogen => 4 NH3 + Hydroxymethylbilane  (cytosol)

3. Hydroxymethylbilane hydro-lyase(cyclizing), EC 4.2.1.75
   Hydroxymethylbilane <=> H2O + UroporphyrinogenIII  (cytosol)

4. (S)-4-Amino-5-oxopentanoate 4,5-aminomutase, EC 5.4.3.8
   5-Aminolevulinate <=> L-Glutamate1-semialdehyde  (cytosol)

5. L-glutamate-semialdehyde: NADP+, EC 1.2.1.70
   NADPH + H+ + L-Glutamyl-tRNA-Glu <=> NADP + L-Glutamate1-semialdehyde + tRNA-Glu  (cytosol)

6. L-Glutamate:tRNA(Glu) ligase (AMP-forming), EC 6.1.1.17, 6.1.1.24
   ATP + L-Glutamate + H+ + tRNA-Glu => PPi + AMP + L-Glutamyl-tRNA-Glu  (cytosol)

7. S-Adenosyl-L-methionine:uroporphyrin-III C-methyltransferase, EC 4.99.1.4
   2 H+ + Siroheme => Sirohydrochlorin + Fe2+  (cytosol)

8. S-Adenosyl-L-methionine:uroporphyrin-III C-methyltransferase, EC 1.3.1.76, 2.1.1.107
   NADH + H+ + Sirohydrochlorin => NAD + Precorrin 2  (cytosol)

9. Coproporphyrinogen:oxygen oxidoreductase(decarboxylating), EC 1.3.3.3
   O2 + 2 H+ + CoproporphyrinogenIII => 2 H2O + 2 CO2 + ProtoporphyrinogenIX  (cytosol)

10. coproporphyrinogen-III:S-adenosyl-L-methionine, EC 1.3.99.22
   2 S-Adenosyl-L-methionine + CoproporphyrinogenIII <=> 2 CO2 + 2 L-Methionine + ProtoporphyrinogenIX + 2 5'-Deoxyadenosine  (cytosol)

11. Nicotinate-nucleotide:dimethylbenzimidazole, EC 2.4.2.21
   Nicotinate ribonucleotide + Dimethylbenzimidazole <=> H+ + Niacin + alpha-Ribazole 5'-phosphate  (cytosol)

12. alpha-ribazole 5-phosphate phosphatase, EC 3.1.3.73
   H2O + alpha-Ribazole 5'-phosphate => Phosphate + H+ + alpha-Ribazole  (cytosol)

13. Adenosylcobalamin 5'-phosphate synthase, EC 2.7.8.26
   alpha-Ribazole + Adenosylcobinamide-GDP <=> GMP + Calomide  (cytosol)

14. cob(I)alamin adenosyltransferase, EC 2.5.1.17
   ATP + Cbl <=> Calomide + Triphosphate  (cytosol)

15. ATP:cob(I)yrinic acid-a,c-diamide Cobeta-adenosyltransferase, EC 2.5.1.17
   Triphosphate + Adenosyl cobyrinate diamide => ATP + Cob(I)yrinate diamide  (cytosol)

16. ATP:cobinamide Cobeta-adenosyltransferase, EC 2.5.1.17
   Triphosphate + Adenosyl cobinamide => ATP + Cobinamide  (cytosol)

17. precorrin-6Y:NADP+ oxidoreductase, EC 1.3.1.54
   NADP + Precorrin 6B <=> NADPH + H+ + Precorrin 6A  (cytosol)

18. adenosylcobyric acid synthase (glutamine-hydrolysing), EC 6.3.5.10
   4 H2O + 4 ATP + 4 L-Glutamine + Adenosyl cobyrinate diamide <=> 4 ADP + 4 Phosphate + 4 L-Glutamate + 4 H+ + Adenosylcobyric acid  (cytosol)

19. rxn06887, EC 6.3.5.9
   2 H2O + 2 ATP + 2 L-Glutamine + Hydrogenobyrinate <=> 2 ADP + 2 Phosphate + 2 L-Glutamate + 2 H+ + Hydrogenobyrinate diamide  (cytosol)

20. rxn06979, EC 6.3.1.-
   2 H2O + 2 ATP + 2 L-Glutamine + Cobyrinate <=> 2 ADP + 2 Phosphate + 2 L-Glutamate + 2 H+ + Cob(II)yrinate diamide  (cytosol)

21. adenosylcobyric acid:(R)-1-aminopropan-2-yl phosphate ligase, EC 6.3.1.10
   ATP + (R)-1-Aminopropan-2-yl phosphate + Adenosylcobyric acid <=> ADP + Phosphate + 2 H+ + Adenosyl cobinamide phosphate  (cytosol)

22. Adenosyl cobinamide kinase, EC 2.7.1.156
   ADP + H+ + Adenosyl cobinamide phosphate => ATP + Adenosyl cobinamide  (cytosol)

23. adenosylcobyric acid:(R)-1-aminopropan-2-ol ligase (ADP-forming), EC 6.3.1.10
   ADP + Phosphate + H+ + Adenosyl cobinamide => ATP + 1-Aminopropan-2-ol + Adenosylcobyric acid  (cytosol)

24. Adenosyl cobinamide phosphate guanyltransferase, EC 2.7.7.62
   GTP + H+ + Adenosyl cobinamide phosphate <=> PPi + Adenosylcobinamide-GDP  (cytosol)

25. rxn04413, EC 2.7.1.156
   GDP + H+ + Adenosyl cobinamide phosphate => GTP + Adenosyl cobinamide  (cytosol)

26. sirohydrochlorin cobalt-lyase, EC 4.99.1.3
   Cobalt-precorrin 2 => 2 H+ + Co2+ + Sirohydrochlorin  (cytosol)

27. precorrin-6A reductase, EC 1.3.1.54
   NADPH + H+ + Cobalt-precorrin 6 <=> NADP + Cobalt-precorrin 6B  (cytosol)

28. precorrin-8X methylmutase, EC 5.4.1.2
   Cobalt-precorrin 8 <=> Cobyrinate  (cytosol)

29. L-threonine-O-3-phosphate carboxy-lyase, EC 4.1.1.81
   H+ + L-Threonine phosphate => CO2 + (R)-1-Aminopropan-2-yl phosphate  (cytosol)

30. S-Adenosyl-L-methionine:1-precorrin-6Y C5,15-methyltransferase, EC 2.1.1.132
   2 S-Adenosyl-L-methionine + Precorrin 6B <=> CO2 + 2 S-Adenosyl-homocysteine + 2 H+ + Precorrin 8  (cytosol)

31. S-Adenosyl-L-methionine:precorrin-3B C17-methyltransferase, EC 2.1.1.131
   S-Adenosyl-L-methionine + Precorrin 3B <=> S-Adenosyl-homocysteine + 2 H+ + Precorrin 4  (cytosol)

32. S-adenosyl-L-methionine:precorrin-4 C11 methyltransferase, EC 2.1.1.133
   S-Adenosyl-L-methionine + Precorrin 4 <=> S-Adenosyl-homocysteine + H+ + Precorrin 5  (cytosol)

33. precorrin-3B C17-methyltransferase, EC 2.1.1.131
   S-Adenosyl-L-methionine + Cobalt-precorrin 3 <=> S-Adenosyl-homocysteine + H+ + Cobalt-precorrin 4  (cytosol)

34. cobalt-precorrin-4 methyltransferase, EC 2.1.1.133
   S-Adenosyl-L-methionine + Cobalt-precorrin 4 <=> S-Adenosyl-homocysteine + Cobalt-precorrin 5  (cytosol)

35. rxn07587, EC 2.1.1.195
   S-Adenosyl-homocysteine + H+ + Cobalt-precorrin 6 => S-Adenosyl-L-methionine + Cobalt-precorrin 5B  (cytosol)

36. rxn07586, EC 3.7.1.12
   H+ + Acetaldehyde + Cobalt-precorrin 5B => H2O + Cobalt-precorrin 5  (cytosol)

37. Precorrin 8X 11,12-methylmutase, EC 5.4.1.2
   H+ + Precorrin 8 <=> Hydrogenobyrinate  (cytosol)

Subsystem: Porphyrin and chlorophyll metabolism